Organism: Jiulongibacter sediminis. Proteins placed by automatic annotation (unreviewed entries).

Sub-pathway: IMP from hypoxanthine
Step 1 of 1: hypoxanthine phosphoribosyltransferase (EC 2.4.2.8). Genes: AFM12_00045 (A0A0P7BVV6)
  IMP + diphosphate = hypoxanthine + 5-phospho-alpha-D-ribose 1-diphosphate [RHEA:17973]
  GMP + diphosphate = guanine + 5-phospho-alpha-D-ribose 1-diphosphate [RHEA:25424]

Pathway: IMP biosynthesis via salvage pathway (purine metabolism) in Jiulongibacter sediminis.
